A KEGG organism pathway
Organism: Hevea brasiliensis (rubber tree) (Eukaryotes > Plants > Eudicots > Spurge family)
Genes are placed on KEGG's reference pathway by orthology. The organism may not use every step.

## Reaction sequence 1
1. Pyruvate => (S)-2-Acetolactate. (S)-2-Acetolactate + CO2 <=> 2 Pyruvate (R00226, EC 2.2.1.6). Catalysed by acetolactate synthase I/II/III large subunit: 110644964, 110671850, 110668990; acetolactate synthase I/III small subunit: 110649546, 110642684.
2. (S)-2-Acetolactate <=> 3-Hydroxy-3-methyl-2-oxobutanoic acid (R05071, EC 1.1.1.86). Catalysed by ketol-acid reductoisomerase: 110670005, 110634913.
3. 3-Hydroxy-3-methyl-2-oxobutanoic acid <=> (R)-2,3-Dihydroxy-3-methylbutanoate. (R)-2,3-Dihydroxy-3-methylbutanoate + NADP+ <=> 3-Hydroxy-3-methyl-2-oxobutanoic acid + NADPH + H+ (R04440, EC 1.1.1.86). Catalysed by ketol-acid reductoisomerase: 110670005, 110634913.
  Alternative to steps 2-3: (S)-2-Acetolactate => (R)-2,3-Dihydroxy-3-methylbutanoate. (R)-2,3-Dihydroxy-3-methylbutanoate + NADP+ <=> (S)-2-Acetolactate + NADPH + H+ (R04439, EC 1.1.1.86). Catalysed by ketol-acid reductoisomerase: 110670005, 110634913.
4. (R)-2,3-Dihydroxy-3-methylbutanoate => 3-Methyl-2-oxobutanoic acid. (R)-2,3-Dihydroxy-3-methylbutanoate <=> 3-Methyl-2-oxobutanoic acid + H2O (R04441, EC 4.2.1.9). Catalysed by dihydroxy-acid dehydratase: 110646142.
5. 3-Methyl-2-oxobutanoic acid => L-Valine. L-Valine + 2-Oxoglutarate <=> 3-Methyl-2-oxobutanoic acid + L-Glutamate (R01214, EC 2.6.1.42). Catalysed by branched-chain amino acid aminotransferase: 110669806, 110673622, 110661780, 110652695, 110669764, 110644906, 110635350.
6. New starting compound: 2-Oxobutanoate => (S)-2-Aceto-2-hydroxybutanoate. Pyruvate + 2-Oxobutanoate <=> (S)-2-Aceto-2-hydroxybutanoate + CO2 (R08648, EC 2.2.1.6). Catalysed by acetolactate synthase I/II/III large subunit: 110644964, 110671850, 110668990; acetolactate synthase I/III small subunit: 110649546, 110642684.
7. (S)-2-Aceto-2-hydroxybutanoate <=> (R)-3-Hydroxy-3-methyl-2-oxopentanoate (R05069, EC 1.1.1.86). Catalysed by ketol-acid reductoisomerase: 110670005, 110634913.
8. (R)-3-Hydroxy-3-methyl-2-oxopentanoate <=> (R)-2,3-Dihydroxy-3-methylpentanoate. (R)-2,3-Dihydroxy-3-methylpentanoate + NADP+ <=> (R)-3-Hydroxy-3-methyl-2-oxopentanoate + NADPH + H+ (R05068, EC 1.1.1.86). Catalysed by ketol-acid reductoisomerase: 110670005, 110634913.
9. (R)-2,3-Dihydroxy-3-methylpentanoate => (S)-3-Methyl-2-oxopentanoic acid. (R)-2,3-Dihydroxy-3-methylpentanoate <=> (S)-3-Methyl-2-oxopentanoic acid + H2O (R05070, EC 4.2.1.9). Catalysed by dihydroxy-acid dehydratase: 110646142.
10. (S)-3-Methyl-2-oxopentanoic acid => L-Isoleucine. L-Isoleucine + 2-Oxoglutarate <=> (S)-3-Methyl-2-oxopentanoic acid + L-Glutamate (R02199, EC 2.6.1.42). Catalysed by branched-chain amino acid aminotransferase: 110669806, 110673622, 110661780, 110652695, 110669764, 110644906, 110635350.

## Reaction sequence 2
1. 3-Methyl-2-oxobutanoic acid + Acetyl-CoA => alpha-Isopropylmalate. alpha-Isopropylmalate + CoA <=> Acetyl-CoA + 3-Methyl-2-oxobutanoic acid + H2O (R01213, EC 2.3.3.13). Catalysed by 2-isopropylmalate synthase: 110652259, 110664251, 110634175.
2. alpha-Isopropylmalate <=> (2R,3S)-3-Isopropylmalate. alpha-Isopropylmalate <=> 2-Isopropylmaleate + H2O (R03968, EC 4.2.1.33). Catalysed by 3-isopropylmalate/(R)-2-methylmalate dehydratase large subunit: 110657910, 110641066, 110641056; 3-isopropylmalate/(R)-2-methylmalate dehydratase small subunit: 110646078, 110666058, 110666061. Then: (2R,3S)-3-Isopropylmalate <=> 2-Isopropylmaleate + H2O (R04001, EC 4.2.1.33). Catalysed by 3-isopropylmalate/(R)-2-methylmalate dehydratase large subunit: 110657910, 110641066, 110641056; 3-isopropylmalate/(R)-2-methylmalate dehydratase small subunit: 110646078, 110666058, 110666061.
3. (2R,3S)-3-Isopropylmalate => 4-Methyl-2-oxopentanoate. (2R,3S)-3-Isopropylmalate + NAD+ <=> (2S)-2-Isopropyl-3-oxosuccinate + NADH + H+ (R04426, EC 1.1.1.85). Catalysed by 3-isopropylmalate dehydrogenase: 110637134, 110666831. Then: 4-Methyl-2-oxopentanoate + CO2 <=> (2S)-2-Isopropyl-3-oxosuccinate (R01652). Non-enzymatic.

## Reaction sequence 3 (genes listed for only part of it)
1. Pyruvate => (R)-2-Methylmalate. Reaction R07399. No gene is listed for this step.
2. (R)-2-Methylmalate => 2-Methylmaleate. (R)-2-Methylmalate <=> 2-Methylmaleate + H2O (R03896, EC 4.2.1.35). Catalysed by 3-isopropylmalate/(R)-2-methylmalate dehydratase large subunit: 110657910, 110641066, 110641056; 3-isopropylmalate/(R)-2-methylmalate dehydratase small subunit: 110646078, 110666058, 110666061.
3. 2-Methylmaleate => D-erythro-3-Methylmalate. 2-Methylmaleate + H2O <=> D-erythro-3-Methylmalate (R03898, EC 4.2.1.35). Catalysed by 3-isopropylmalate/(R)-2-methylmalate dehydratase large subunit: 110657910, 110641066, 110641056; 3-isopropylmalate/(R)-2-methylmalate dehydratase small subunit: 110646078, 110666058, 110666061.
4. D-erythro-3-Methylmalate => 2-Oxobutanoate. 2-Oxobutanoate + CO2 + NADH + H+ <=> D-erythro-3-Methylmalate + NAD+ (R00994, EC 1.1.1.85). Catalysed by 3-isopropylmalate dehydrogenase: 110637134, 110666831.

## Further reactions
  L-Threonine => 2-Oxobutanoate. L-Threonine <=> 2-Oxobutanoate + Ammonia (R00996, EC 4.3.1.19). Catalysed by threonine dehydratase: 110666754, 110649171.
  L-Leucine <=> 4-Methyl-2-oxopentanoate. L-Leucine + 2-Oxoglutarate <=> 4-Methyl-2-oxopentanoate + L-Glutamate (R01090, EC 2.6.1.42). Catalysed by branched-chain amino acid aminotransferase: 110669806, 110673622, 110661780, 110652695, 110669764, 110644906, 110635350.

The pathway described above: Valine, leucine and isoleucine biosynthesis - Hevea brasiliensis (rubber tree)
KEGG pathway hbr00290
Class: Metabolism > Amino acid metabolism

## Modules complete in this genome
  Valine/isoleucine biosynthesis, pyruvate => valine / 2-oxobutanoate => isoleucine (M00019)
  Isoleucine biosynthesis, threonine => 2-oxobutanoate => isoleucine (M00570)
  Leucine biosynthesis, 2-oxoisovalerate => 2-oxoisocaproate (M00432)
